superpathway of L-threonine biosynthesis

Organism: Corchorus capsularis
Source: CcapsularisCyc enzyme list, placed on PMN pathways by enzyme name (computationally predicted pathway/genome database)

Reaction steps:
[L-aspartate biosynthesis]
1. oxaloacetate + L-glutamate <=> L-aspartate + 2-oxoglutarate (EC 2.6.1.1; ASPAMINOTRANS-RXN)
   enzyme: aspartate transaminase, encoded by CCACVL1_09935, CCACVL1_01555, CCACVL1_23386, CCACVL1_23181, CCACVL1_23182, CCACVL1_11119, CCACVL1_08622, CCACVL1_26819
[L-homoserine biosynthesis]
2. L-aspartate + ATP => L-aspartyl-4-phosphate + ADP (EC 2.7.2.4; ASPARTATEKIN-RXN)
   enzyme: aspartate kinase, encoded by CCACVL1_08202, CCACVL1_08006, CCACVL1_10119
3. L-aspartyl-4-phosphate + NADPH + H+ <=> L-aspartate 4-semialdehyde + phosphate + NADP+ (EC 1.2.1.11; ASPARTATE-SEMIALDEHYDE-DEHYDROGENASE-RXN)
   enzyme: aspartate-semialdehyde dehydrogenase, encoded by CCACVL1_07841
4. L-aspartate 4-semialdehyde + NAD(P)H + H+ => L-homoserine + NAD(P)+ (EC 1.1.1.3; HOMOSERDEHYDROG-RXN)
   enzyme: homoserine dehydrogenase, encoded by CCACVL1_08006, CCACVL1_20461
[L-threonine biosynthesis]
5. L-homoserine + ATP => H+ + O-phospho-L-homoserine + ADP (EC 2.7.1.39; HOMOSERKIN-RXN)
   enzyme: homoserine kinase, encoded by CCACVL1_03970
6. O-phospho-L-homoserine + H2O => phosphate + L-threonine (EC 4.2.3.1; THRESYN-RXN)
   enzyme: threonine synthase, encoded by CCACVL1_18707, CCACVL1_20683

Genes (16): CCACVL1_09935, CCACVL1_01555, CCACVL1_23386, CCACVL1_23181, CCACVL1_23182, CCACVL1_11119, CCACVL1_08622, CCACVL1_26819, CCACVL1_08202, CCACVL1_08006, CCACVL1_10119, CCACVL1_07841, CCACVL1_20461, CCACVL1_03970, CCACVL1_18707, CCACVL1_20683

Identifier: THRESYN-PWY
Pathway class: L-threonine Biosynthesis
Sub-pathways: L-aspartate biosynthesis; L-threonine biosynthesis; L-homoserine biosynthesis
Evidence in the reference record: computational

Summary (from the reference record of this pathway):
In AraCyc: The gene(s) encoding for the enzymes involved in threonine biosynthesis in Arabidopsis thaliana and other plants have been cloned followed by subsequent enzyme purification and identification of their functions [PMID 009501134] [PMID 9636674] [PMID 10429206]. The computational assignments of enzymes and genes to the pathway remain to be validated. In the meantime, more information on curated enzymes from other species can be obtained by clicking on the unification link for this pathway in MetaCyc (see below).
